Organism: Chenopodium quinoa
Source: MapMan bin assignment (MapMan store resource 546)

Genes assigned to this bin (2):
- aur62000331-ra
- aur62006673-ra

MapMan bin: Lipid metabolism > lipid trafficking > endoplasmic reticulum-plastid lipid transfer > TGD lipid importer complex > ATPase component TGD3
Identifier: 5.7.3.2.3
Parent bin: Lipid metabolism > lipid trafficking > endoplasmic reticulum-plastid lipid transfer > TGD lipid importer complex
